AMP biosynthesis via de novo pathway in Flaviflexus ciconiae

Class: Purine metabolism. Proteins placed by automatic annotation (unreviewed entries).

Sub-pathway: AMP from IMP
Step 1 of 2: adenylosuccinate synthase (EC 6.3.4.4). Genes: purA (EJ997_08090, A0A3S9PYA6)
  IMP + L-aspartate + GTP = N(6)-(1,2-dicarboxyethyl)-AMP + GDP + phosphate + 2 H(+) [RHEA:15753]
Step 2 of 2: adenylosuccinate lyase (EC 4.3.2.2). Genes: EJ997_09140 (A0A3S9PYM3)
  N(6)-(1,2-dicarboxyethyl)-AMP = fumarate + AMP [RHEA:16853]
  (2S)-2-[5-amino-1-(5-phospho-beta-D-ribosyl)imidazole-4-carboxamido]succinate = 5-amino-1-(5-phospho-beta-D-ribosyl)imidazole-4-carboxamide + fumarate [RHEA:23920]
